A KEGG organism pathway
Organism: Arcanobacterium haemolyticum (Prokaryotes > Bacteria > Actinomycetota > Arcanobacterium)
Genes are placed on KEGG's reference pathway by orthology. The organism may not use every step.

Reactions
- 2-Oxoadipate <=> L-2-Aminoadipate. L-2-Aminoadipate + 2-Oxoglutarate <=> 2-Oxoadipate + L-Glutamate (R01939, EC 2.6.1.39). Catalysed by 2-aminoadipate transaminase: Arch_1812.
- L-Aspartate 4-semialdehyde => (2S,4S)-4-Hydroxy-2,3,4,5-tetrahydrodipicolinate. L-Aspartate 4-semialdehyde + Pyruvate <=> (2S,4S)-4-Hydroxy-2,3,4,5-tetrahydrodipicolinate + H2O (R10147, EC 4.3.3.7). Catalysed by 4-hydroxy-tetrahydrodipicolinate synthase: Arch_0959.
- N-Succinyl-2-L-amino-6-oxoheptanedioate <=> N-Succinyl-LL-2,6-diaminoheptanedioate. N-Succinyl-LL-2,6-diaminoheptanedioate + 2-Oxoglutarate <=> N-Succinyl-2-L-amino-6-oxoheptanedioate + L-Glutamate (R04475, EC 2.6.1.17). Catalysed by acetylornithine/N-succinyldiaminopimelate aminotransferase: Arch_0954.
- meso-2,6-Diaminoheptanedioate => UDP-N-acetylmuramoyl-L-alanyl-gamma-D-glutamyl-meso-2,6-diaminopimelate. ATP + UDP-N-acetylmuramoyl-L-alanyl-D-glutamate + meso-2,6-Diaminoheptanedioate <=> ADP + Orthophosphate + UDP-N-acetylmuramoyl-L-alanyl-gamma-D-glutamyl-meso-2,6-diaminopimelate (R02788, EC 6.3.2.13). Catalysed by UDP-N-acetylmuramoyl-L-alanyl-D-glutamate--2,6-diaminopimelate ligase: Arch_0669.
- UDP-N-acetylmuramoyl-L-alanyl-gamma-D-glutamyl-meso-2,6-diaminopimelate => UDP-N-acetylmuramoyl-L-alanyl-D-glutamyl-6-carboxy-L-lysyl-D-alanyl-D-alanine. ATP + UDP-N-acetylmuramoyl-L-alanyl-gamma-D-glutamyl-meso-2,6-diaminopimelate + D-Alanyl-D-alanine <=> ADP + Orthophosphate + UDP-N-acetylmuramoyl-L-alanyl-D-glutamyl-6-carboxy-L-lysyl-D-alanyl-D-alanine (R04617, EC 6.3.2.10). Catalysed by UDP-N-acetylmuramoyl-tripeptide--D-alanyl-D-alanine ligase: Arch_0670.

This pathway is Lysine biosynthesis - Arcanobacterium haemolyticum.
KEGG pathway ahe00300
Class: Metabolism > Amino acid metabolism
